Organism: Elaeis guineensis
Source: PlantRegMap
Method: promoter scan with the factor's binding motif, no further support

Genes with the motif in their promoter (1286):
LOC105031961, LOC105031966, LOC105031973, LOC105031985, LOC105031986, LOC105032044, LOC105032048, LOC105032127, LOC105032140, LOC105032162, LOC105032164, LOC105032168, LOC105032190, LOC105032213, LOC105032223, LOC105032252, LOC105032256, LOC105032259, LOC105032272, LOC105032437, LOC105032469, LOC105032474, LOC105032477, LOC105032495, LOC105032524,
LOC105032557, LOC105032568, LOC105032583, LOC105032630, LOC105032664, LOC105032733, LOC105032760, LOC105032785, LOC105032793, LOC105032806, LOC105032830, LOC105032835, LOC105032841, LOC105032845, LOC105032853, LOC105032857, LOC105032878, LOC105032937, LOC105032944, LOC105032962, LOC105032983, LOC105032991, LOC105033007, LOC105033025, LOC105033056,
LOC105033076, LOC105033099, LOC105033120, LOC105033124, LOC105033166, LOC105033188, LOC105033207, LOC105033242, LOC105033326, LOC105033338, LOC105033348, LOC105033353, LOC105033364, LOC105033392, LOC105033394, LOC105033413, LOC105033482, LOC105033486, LOC105033489, LOC105033494, LOC105033541, LOC105033654, LOC105033670, LOC105033739, LOC105033757,
LOC105033758, LOC105033834, LOC105033837, LOC105033916, LOC105033930, LOC105033954, LOC105033956, LOC105033998, LOC105034004, LOC105034046, LOC105034056, LOC105034091, LOC105034101, LOC105034116, LOC105034148, LOC105034167, LOC105034187, LOC105034238, LOC105034242, LOC105034270, LOC105034292, LOC105034346, LOC105034358, LOC105034359, LOC105034374,
LOC105034409, LOC105034432, LOC105034448, LOC105034491, LOC105034525, LOC105034528, LOC105034533, LOC105034539, LOC105034566, LOC105034632, LOC105034659, LOC105034775, LOC105034785, LOC105034830, LOC105034861, LOC105034885, LOC105034896, LOC105034946, LOC105034962, LOC105034970, LOC105034993, LOC105034994, LOC105035001, LOC105035054, LOC105035061,
LOC105035089, LOC105035139, LOC105035151, LOC105035176, LOC105035213, LOC105035219, LOC105035318, LOC105035320, LOC105035340, LOC105035405, LOC105035406, LOC105035424, LOC105035448, LOC105035461, LOC105035462, LOC105035500, LOC105035522, LOC105035572, LOC105035579, LOC105035581, LOC105035607, LOC105035670, LOC105035685, LOC105035815, LOC105035816,
LOC105035897, LOC105035917, LOC105035977, LOC105036063, LOC105036083, LOC105036116, LOC105036130, LOC105036165, LOC105036169, LOC105036191, LOC105036205, LOC105036211, LOC105036248, LOC105036277, LOC105036317, LOC105036379, LOC105036417, LOC105036466, LOC105036470, LOC105036520, LOC105036578, LOC105036683, LOC105036771, LOC105036793, LOC105036914,
LOC105036961, LOC105036984, LOC105037010, LOC105037036, LOC105037086, LOC105037144, LOC105037173, LOC105037218, LOC105037335, LOC105037351, LOC105037380, LOC105037395, LOC105037446, LOC105037448, LOC105037451, LOC105037566, LOC105037616, LOC105037710, LOC105037837, LOC105037838, LOC105037876, LOC105037879, LOC105037887, LOC105037922, LOC105037926,
LOC105037951, LOC105038005, LOC105038014, LOC105038027, LOC105038031, LOC105038048, LOC105038060, LOC105038091, LOC105038092, LOC105038097, LOC105038107, LOC105038160, LOC105038172, LOC105038184, LOC105038185, LOC105038194, LOC105038205, LOC105038218, LOC105038222, LOC105038260, LOC105038268, LOC105038280, LOC105038316, LOC105038367, LOC105038376,
LOC105038386, LOC105038396, LOC105038433, LOC105038438, LOC105038500, LOC105038521, LOC105038536, LOC105038547, LOC105038553, LOC105038584, LOC105038633, LOC105038635, LOC105038637, LOC105038659, LOC105038670, LOC105038676, LOC105038680, LOC105038681, LOC105038716, LOC105038717, LOC105038777, LOC105038787, LOC105038805, LOC105038829, LOC105038849,
LOC105038850, LOC105038866, LOC105038878, LOC105038934, LOC105038951, LOC105038994, LOC105039003, LOC105039091, LOC105039093, LOC105039121, LOC105039154, LOC105039175, LOC105039185, LOC105039187, LOC105039190, LOC105039249, LOC105039253, LOC105039256, LOC105039266, LOC105039300, LOC105039315, LOC105039330, LOC105039334, LOC105039410, LOC105039425,
LOC105039431, LOC105039466, LOC105039600, LOC105039635, LOC105039657, LOC105039678, LOC105039680, LOC105039698, LOC105039781, LOC105039788, LOC105039795, LOC105039809, LOC105039826, LOC105039845, LOC105039846, LOC105039860, LOC105039874, LOC105039896, LOC105039898, LOC105039902, LOC105039916, LOC105039952, LOC105039966, LOC105039991, LOC105039992,
LOC105040009, LOC105040109, LOC105040115, LOC105040120, LOC105040130, LOC105040159, LOC105040202, LOC105040206, LOC105040229, LOC105040242, LOC105040275, LOC105040276, LOC105040294, LOC105040329, LOC105040365, LOC105040369, LOC105040377, LOC105040387, LOC105040398, LOC105040401, LOC105040419, LOC105040426, LOC105040431, LOC105040441, LOC105040455,
LOC105040490, LOC105040524, LOC105040529, LOC105040555, LOC105040563, LOC105040565, LOC105040583, LOC105040608, LOC105040613, LOC105040647, LOC105040666, LOC105040677, LOC105040686, LOC105040712, LOC105040738, LOC105040778, LOC105040821, LOC105040867, LOC105040873, LOC105040909, LOC105040944, LOC105040990, LOC105041040, LOC105041071, LOC105041075,
LOC105041078, LOC105041084, LOC105041086, LOC105041151, LOC105041177, LOC105041240, LOC105041288, LOC105041310, LOC105041324, LOC105041359, LOC105041365, LOC105041372, LOC105041379, LOC105041414, LOC105041421, LOC105041428, LOC105041482, LOC105041536, LOC105041577, LOC105041595, LOC105041596, LOC105041602, LOC105041604, LOC105041636, LOC105041643,
LOC105041645, LOC105041653, LOC105041679, LOC105041704, LOC105041727, LOC105041742, LOC105041774, LOC105041802, LOC105041807, LOC105041808, LOC105041822, LOC105041828, LOC105041831, LOC105041837, LOC105041863, LOC105041899, LOC105041912, LOC105041928, LOC105041970, LOC105041983, LOC105042016, LOC105042027, LOC105042053, LOC105042055, LOC105042092,
LOC105042099, LOC105042137, LOC105042138, LOC105042149, LOC105042161, LOC105042164, LOC105042185, LOC105042189, LOC105042329, LOC105042379, LOC105042447, LOC105042520, LOC105042522, LOC105042547, LOC105042568, LOC105042604, LOC105042612, LOC105042624, LOC105042632, LOC105042638, LOC105042641, LOC105042649, LOC105042696, LOC105042785, LOC105042805,
LOC105042864, LOC105042877, LOC105042889, LOC105042900, LOC105042945, LOC105042952, LOC105042969, LOC105042971, LOC105042975, LOC105043010, LOC105043031, LOC105043038, LOC105043044, LOC105043054, LOC105043078, LOC105043079, LOC105043131, LOC105043144, LOC105043158, LOC105043187, LOC105043197, LOC105043202, LOC105043236, LOC105043253, LOC105043300,
LOC105043304, LOC105043305, LOC105043310, LOC105043375, LOC105043376, LOC105043386, LOC105043411, LOC105043427, LOC105043443, LOC105043449, LOC105043466, LOC105043490, LOC105043582, LOC105043631, LOC105043632, LOC105043653, LOC105043665, LOC105043684, LOC105043712, LOC105043769, LOC105043791, LOC105043803, LOC105043859, LOC105043901, LOC105043951,
LOC105043963, LOC105043964, LOC105043998, LOC105044023, LOC105044027, LOC105044078, LOC105044082, LOC105044135, LOC105044162, LOC105044198, LOC105044214, LOC105044228, LOC105044237, LOC105044274, LOC105044283, LOC105044302, LOC105044305, LOC105044311, LOC105044323, LOC105044328, LOC105044381, LOC105044419, LOC105044447, LOC105044449, LOC105044507,
LOC105044509, LOC105044516, LOC105044523, LOC105044532, LOC105044585, LOC105044588, LOC105044598, LOC105044614, LOC105044624, LOC105044625, LOC105044632, LOC105044642, LOC105044647, LOC105044664, LOC105044665, LOC105044679, LOC105044689, LOC105044694, LOC105044720, LOC105044759, LOC105044797, LOC105044803, LOC105044807, LOC105044810, LOC105044841,
LOC105044848, LOC105044850, LOC105044902, LOC105044905, LOC105044935, LOC105044939, LOC105044957, LOC105044984, LOC105044985, LOC105044988, LOC105045008, LOC105045054, LOC105045059, LOC105045148, LOC105045153, LOC105045183, LOC105045195, LOC105045224, LOC105045225, LOC105045247, LOC105045252, LOC105045253, LOC105045288, LOC105045290, LOC105045344,
LOC105045353, LOC105045357, LOC105045368, LOC105045397, LOC105045402, LOC105045441, LOC105045454, LOC105045488, LOC105045535, LOC105045596, LOC105045628, LOC105045686, LOC105045690, LOC105045733, LOC105045735, LOC105045738, LOC105045811, LOC105045814, LOC105045815, LOC105045824, LOC105045830, LOC105045849, LOC105045868, LOC105045880, LOC105045881,
LOC105045890, LOC105045928, LOC105045955, LOC105045959, LOC105045961, LOC105045967, LOC105045970, LOC105045972, LOC105045989, LOC105046010, LOC105046016, LOC105046048, LOC105046085, LOC105046116, LOC105046224, LOC105046320, LOC105046322, LOC105046327, LOC105046357, LOC105046389, LOC105046405, LOC105046551, LOC105046574, LOC105046610, LOC105046613,
LOC105046620, LOC105046623, LOC105046626, LOC105046653, LOC105046661, LOC105046685, LOC105046709, LOC105046743, LOC105046756, LOC105046772, LOC105046807, LOC105046876, LOC105046896, LOC105046901, LOC105046948, LOC105046971, LOC105046976, LOC105046983, LOC105047036, LOC105047085, LOC105047169, LOC105047179, LOC105047209, LOC105047221, LOC105047307,
LOC105047317, LOC105047338, LOC105047356, LOC105047399, LOC105047424, LOC105047450, LOC105047454, LOC105047465, LOC105047481, LOC105047524, LOC105047529, LOC105047534, LOC105047551, LOC105047578, LOC105047605, LOC105047606, LOC105047633, LOC105047636, LOC105047665, LOC105047693, LOC105047758, LOC105047777, LOC105047799, LOC105047804, LOC105047806,
LOC105047878, LOC105047922, LOC105047930, LOC105047937, LOC105047944, LOC105047945, LOC105047961, LOC105047985, LOC105047997, LOC105048086, LOC105048088, LOC105048100, LOC105048226, LOC105048254, LOC105048338, LOC105048344, LOC105048349, LOC105048353, LOC105048360, LOC105048385, LOC105048404, LOC105048482, LOC105048499, LOC105048509, LOC105048526,
LOC105048551, LOC105048615, LOC105048621, LOC105048623, LOC105048640, LOC105048644, LOC105048670, LOC105048697, LOC105048720, LOC105048729, LOC105048735, LOC105048756, LOC105048804, LOC105048818, LOC105048834, LOC105048845, LOC105048855, LOC105048883, LOC105048929, LOC105048935, LOC105048990, LOC105048993, LOC105048997, LOC105049017, LOC105049040,
LOC105049050, LOC105049052, LOC105049054, LOC105049072, LOC105049073, LOC105049102, LOC105049111, LOC105049123, LOC105049126, LOC105049162, LOC105049182, LOC105049203, LOC105049226, LOC105049243, LOC105049278, LOC105049284, LOC105049291, LOC105049321, LOC105049344, LOC105049346, LOC105049351, LOC105049373, LOC105049385, LOC105049411, LOC105049419,
LOC105049545, LOC105049598, LOC105049611, LOC105049623, LOC105049665, LOC105049673, LOC105049761, LOC105049789, LOC105049882, LOC105049884, LOC105049896, LOC105049902, LOC105049913, LOC105049931, LOC105049965, LOC105050023, LOC105050029, LOC105050036, LOC105050080, LOC105050120, LOC105050136, LOC105050142, LOC105050163, LOC105050189, LOC105050213,
LOC105050235, LOC105050279, LOC105050302, LOC105050331, LOC105050336, LOC105050340, LOC105050356, LOC105050365, LOC105050371, LOC105050384, LOC105050388, LOC105050408, LOC105050427, LOC105050444, LOC105050459, LOC105050466, LOC105050498, LOC105050504, LOC105050543, LOC105050643, LOC105050678, LOC105050697, LOC105050747, LOC105050773, LOC105050806,
LOC105050809, LOC105050812, LOC105050852, LOC105050853, LOC105050856, LOC105050878, LOC105050930, LOC105050961, LOC105050965, LOC105050971, LOC105050997, LOC105051000, LOC105051015, LOC105051018, LOC105051040, LOC105051057, LOC105051062, LOC105051064, LOC105051098, LOC105051100, LOC105051109, LOC105051150, LOC105051151, LOC105051155, LOC105051185,
LOC105051202, LOC105051224, LOC105051230, LOC105051238, LOC105051239, LOC105051289, LOC105051298, LOC105051314, LOC105051322, LOC105051324, LOC105051340, LOC105051357, LOC105051397, LOC105051406, LOC105051429, LOC105051486, LOC105051497, LOC105051573, LOC105051583, LOC105051605, LOC105051660, LOC105051661, LOC105051666, LOC105051678, LOC105051682,
LOC105051700, LOC105051720, LOC105051725, LOC105051776, LOC105051838, LOC105051853, LOC105051868, LOC105051922, LOC105051924, LOC105051929, LOC105051939, LOC105051961, LOC105052003, LOC105052021, LOC105052069, LOC105052153, LOC105052186, LOC105052226, LOC105052272, LOC105052279, LOC105052291, LOC105052293, LOC105052299, LOC105052319, LOC105052322,
LOC105052365, LOC105052389, LOC105052445, LOC105052450, LOC105052463, LOC105052489, LOC105052516, LOC105052533, LOC105052552, LOC105052556, LOC105052656, LOC105052750, LOC105052754, LOC105052765, LOC105052784, LOC105052815, LOC105052853, LOC105052920, LOC105052938, LOC105052990, LOC105052994, LOC105052999, LOC105053022, LOC105053026, LOC105053047,
LOC105053054, LOC105053073, LOC105053077, LOC105053084, LOC105053095, LOC105053110, LOC105053116, LOC105053120, LOC105053121, LOC105053134, LOC105053155, LOC105053162, LOC105053194, LOC105053200, LOC105053224, LOC105053241, LOC105053337, LOC105053346, LOC105053366, LOC105053377, LOC105053404, LOC105053419, LOC105053420, LOC105053432, LOC105053433,
LOC105053456, LOC105053462, LOC105053516, LOC105053549, LOC105053560, LOC105053589, LOC105053603, LOC105053623, LOC105053649, LOC105053766, LOC105053774, LOC105053778, LOC105053789, LOC105053801, LOC105053826, LOC105053829, LOC105053852, LOC105053855, LOC105053870, LOC105053874, LOC105053957, LOC105053964, LOC105053977, LOC105054019, LOC105054029,
LOC105054047, LOC105054109, LOC105054119, LOC105054129, LOC105054130, LOC105054133, LOC105054181, LOC105054206, LOC105054231, LOC105054232, LOC105054241, LOC105054330, LOC105054355, LOC105054393, LOC105054449, LOC105054470, LOC105054472, LOC105054512, LOC105054583, LOC105054612, LOC105054636, LOC105054640, LOC105054670, LOC105054698, LOC105054746,
LOC105054752, LOC105054768, LOC105054811, LOC105054815, LOC105054819, LOC105054827, LOC105054831, LOC105054839, LOC105054884, LOC105054935, LOC105054953, LOC105054964, LOC105055020, LOC105055033, LOC105055051, LOC105055056, LOC105055101, LOC105055109, LOC105055130, LOC105055135, LOC105055144, LOC105055153, LOC105055175, LOC105055189, LOC105055192,
LOC105055221, LOC105055227, LOC105055240, LOC105055256, LOC105055276, LOC105055289, LOC105055291, LOC105055308, LOC105055340, LOC105055352, LOC105055360, LOC105055376, LOC105055381, LOC105055443, LOC105055447, LOC105055456, LOC105055476, LOC105055478, LOC105055484, LOC105055487, LOC105055497, LOC105055551, LOC105055553, LOC105055556, LOC105055576,
LOC105055590, LOC105055614, LOC105055662, LOC105055721, LOC105055763, LOC105055811, LOC105055850, LOC105055872, LOC105055882, LOC105055925, LOC105055926, LOC105055937, LOC105055938, LOC105055986, LOC105055988, LOC105056001, LOC105056031, LOC105056033, LOC105056051, LOC105056064, LOC105056068, LOC105056147, LOC105056150, LOC105056155, LOC105056200,
LOC105056247, LOC105056269, LOC105056277, LOC105056282, LOC105056289, LOC105056298, LOC105056299, LOC105056311, LOC105056317, LOC105056363, LOC105056403, LOC105056437, LOC105056493, LOC105056603, LOC105056637, LOC105056645, LOC105056716, LOC105056796, LOC105056807, LOC105056815, LOC105056828, LOC105056840, LOC105056861, LOC105056871, LOC105056881,
LOC105056883, LOC105056884, LOC105056925, LOC105056933, LOC105057026, LOC105057030, LOC105057060, LOC105057104, LOC105057112, LOC105057151, LOC105057170, LOC105057202, LOC105057240, LOC105057281, LOC105057289, LOC105057326, LOC105057332, LOC105057350, LOC105057378, LOC105057383, LOC105057401, LOC105057419, LOC105057442, LOC105057452, LOC105057457,
LOC105057465, LOC105057471, LOC105057482, LOC105057485, LOC105057493, LOC105057500, LOC105057583, LOC105057588, LOC105057596, LOC105057623, LOC105057624, LOC105057649, LOC105057661, LOC105057667, LOC105057733, LOC105057746, LOC105057790, LOC105057838, LOC105057845, LOC105057848, LOC105057852, LOC105057856, LOC105057905, LOC105057908, LOC105057913,
LOC105057923, LOC105057936, LOC105057952, LOC105057960, LOC105057962, LOC105057980, LOC105057983, LOC105057998, LOC105058025, LOC105058055, LOC105058065, LOC105058068, LOC105058089, LOC105058099, LOC105058102, LOC105058117, LOC105058118, LOC105058124, LOC105058150, LOC105058181, LOC105058198, LOC105058207, LOC105058226, LOC105058227, LOC105058229,
LOC105058242, LOC105058301, LOC105058332, LOC105058350, LOC105058355, LOC105058366, LOC105058402, LOC105058405, LOC105058419, LOC105058443, LOC105058459, LOC105058532, LOC105058564, LOC105058567, LOC105058577, LOC105058594, LOC105058631, LOC105058640, LOC105058643, LOC105058649, LOC105058703, LOC105058731, LOC105058752, LOC105058762, LOC105058764,
LOC105058773, LOC105058798, LOC105058833, LOC105058846, LOC105058847, LOC105058888, LOC105058894, LOC105058901, LOC105058902, LOC105058920, LOC105058934, LOC105058943, LOC105058970, LOC105058982, LOC105058983, LOC105058997, LOC105059032, LOC105059033, LOC105059052, LOC105059070, LOC105059075, LOC105059106, LOC105059109, LOC105059149, LOC105059171,
LOC105059200, LOC105059221, LOC105059223, LOC105059224, LOC105059255, LOC105059265, LOC105059266, LOC105059288, LOC105059316, LOC105059322, LOC105059343, LOC105059373, LOC105059401, LOC105059408, LOC105059437, LOC105059472, LOC105059478, LOC105059481, LOC105059484, LOC105059506, LOC105059529, LOC105059533, LOC105059538, LOC105059560, LOC105059603,
LOC105059613, LOC105059635, LOC105059661, LOC105059767, LOC105059771, LOC105059783, LOC105059785, LOC105059814, LOC105059840, LOC105059841, LOC105059847, LOC105059899, LOC105059927, LOC105059939, LOC105060023, LOC105060113, LOC105060153, LOC105060154, LOC105060173, LOC105060207, LOC105060244, LOC105060252, LOC105060257, LOC105060260, LOC105060295,
LOC105060319, LOC105060325, LOC105060334, LOC105060356, LOC105060375, LOC105060377, LOC105060393, LOC105060404, LOC105060432, LOC105060450, LOC105060491, LOC105060514, LOC105060526, LOC105060531, LOC105060557, LOC105060559, LOC105060598, LOC105060639, LOC105060669, LOC105060680, LOC105060794, LOC105060819, LOC105060860, LOC105060870, LOC105060942,
LOC105060946, LOC105060961, LOC105060993, LOC105061016, LOC105061037, LOC105061051, LOC105061059, LOC105061074, LOC105061140, LOC105061163, LOC105061164, LOC105061168, LOC105061174, LOC105061183, LOC105061239, LOC105061260, LOC105061271, LOC105061322, LOC105061325, LOC105061401, LOC105061431, LOC105061491, LOC105061501, LOC105061503, LOC105061504,
LOC105061511, LOC105061538, LOC105061566, LOC105061580, TRNAA-UGC, TRNAC-GCA, TRNAM-CAU, TRNAQ-CUG, TRNAQ-UUG, TRNAV-CAC, TRNAY-GUA

Regulon: LOC105056560 targets
Product: transcription factor TCP15
